A KEGG organism pathway
Organism: Vibrio gigantis (Prokaryotes > Bacteria > other Gammaproteobacteria > Vibrio)
Genes are placed on KEGG's reference pathway by orthology. The organism may not use every step.
Only part of this genome's gene assignments is listed here.

Reaction sequence 1
Step 1: D-Fructose 6-phosphate => D-Glucosamine 6-phosphate. L-Glutamine + D-Fructose 6-phosphate <=> L-Glutamate + D-Glucosamine 6-phosphate (R00768, EC 2.6.1.16). Catalysed by glutamine---fructose-6-phosphate transaminase (isomerizing): glmS (MID13_02055).
Step 2: D-Glucosamine 6-phosphate <=> alpha-D-Glucosamine 1-phosphate. alpha-D-Glucosamine 1-phosphate <=> D-Glucosamine 6-phosphate (R02060, EC 5.4.2.10). Catalysed by phosphoglucosamine mutase: glmM (MID13_12545).
Step 3: alpha-D-Glucosamine 1-phosphate => N-Acetyl-alpha-D-glucosamine 1-phosphate. Acetyl-CoA + alpha-D-Glucosamine 1-phosphate <=> CoA + N-Acetyl-alpha-D-glucosamine 1-phosphate (R05332, EC 2.3.1.157). Catalysed by bifunctional UDP-N-acetylglucosamine pyrophosphorylase / glucosamine-1-phosphate N-acetyltransferase: glmU (MID13_15530).
Step 4: N-Acetyl-alpha-D-glucosamine 1-phosphate => UDP-N-acetyl-alpha-D-glucosamine. UTP + N-Acetyl-alpha-D-glucosamine 1-phosphate <=> Diphosphate + UDP-N-acetyl-alpha-D-glucosamine (R00416, EC 2.7.7.23). Catalysed by bifunctional UDP-N-acetylglucosamine pyrophosphorylase / glucosamine-1-phosphate N-acetyltransferase: glmU.
Step 5: UDP-N-acetyl-alpha-D-glucosamine => UDP-N-acetyl-3-(1-carboxyvinyl)-D-glucosamine. Phosphoenolpyruvate + UDP-N-acetyl-alpha-D-glucosamine <=> UDP-N-acetyl-3-(1-carboxyvinyl)-D-glucosamine + Orthophosphate (R00660, EC 2.5.1.7). Catalysed by UDP-N-acetylglucosamine 1-carboxyvinyltransferase: MID13_01070, murA (MID13_13615).
Step 6: UDP-N-acetyl-3-(1-carboxyvinyl)-D-glucosamine => UDP-N-acetylmuramate. UDP-N-acetylmuramate + NAD+ <=> UDP-N-acetyl-3-(1-carboxyvinyl)-D-glucosamine + NADH + H+ (R03191, EC 1.3.1.98). Catalysed by UDP-N-acetylmuramate dehydrogenase: murB (MID13_01075), murB (MID13_14745). Alternatively: UDP-N-acetylmuramate + NADP+ <=> UDP-N-acetyl-3-(1-carboxyvinyl)-D-glucosamine + NADPH + H+ (R03192, EC 1.3.1.98). Catalysed by UDP-N-acetylmuramate dehydrogenase: murB.

Reaction sequence 2
Step 1: D-Fructose 6-phosphate <=> D-Mannose 6-phosphate. D-Mannose 6-phosphate <=> D-Fructose 6-phosphate (R00772, EC 5.3.1.8). Catalysed by mannose-6-phosphate isomerase: manA (MID13_22455), manA (MID13_23115).
Step 2: D-Mannose 6-phosphate <=> D-Mannose 1-phosphate (R01818, EC 5.4.2.8). Catalysed by phosphomannomutase: MID13_00910, MID13_21225, MID13_21305.
Step 3: D-Mannose 1-phosphate <=> GDP-mannose. GTP + D-Mannose 1-phosphate <=> Diphosphate + GDP-mannose (R00885, EC 2.7.7.13). Catalysed by mannose-1-phosphate guanylyltransferase: MID13_18940; mannose-1-phosphate guanylyltransferase: MID13_00915, MID13_21220.

Reaction sequence 3
Step 1: alpha-D-Galactose => alpha-D-Galactose 1-phosphate. ATP + alpha-D-Galactose <=> ADP + alpha-D-Galactose 1-phosphate (R01092, EC 2.7.1.6). Catalysed by galactokinase: galK (MID13_12205).
Step 2: alpha-D-Galactose 1-phosphate <=> UDP-alpha-D-galactose. UDP-glucose + alpha-D-Galactose 1-phosphate <=> D-Glucose 1-phosphate + UDP-alpha-D-galactose (R00955, EC 2.7.7.12). Catalysed by UDPglucose--hexose-1-phosphate uridylyltransferase: MID13_12210.

Reaction sequence 4 (genes listed for only part of it)
Step 1: alpha-D-Glucose => alpha-D-Glucose 6-phosphate. Reaction R01786 or R02189.
Step 2: alpha-D-Glucose 6-phosphate <=> D-Glucose 1-phosphate. D-Glucose 1-phosphate <=> alpha-D-Glucose 6-phosphate (R00959, EC 5.4.2.2). Catalysed by phosphoglucomutase: pgm (MID13_11310).
Step 3: D-Glucose 1-phosphate <=> UDP-glucose. UTP + D-Glucose 1-phosphate <=> Diphosphate + UDP-glucose (R00289, EC 2.7.7.9). Catalysed by UTP--glucose-1-phosphate uridylyltransferase: galU (MID13_01115), galU (MID13_01695); UTP---glucose-1-phosphate uridylyltransferase: MID13_18940.

Further reactions
- 1,6-Anhydro-N-acetyl-beta-muramate => N-Acetylmuramic acid 6-phosphate. ATP + 1,6-Anhydro-N-acetyl-beta-muramate + H2O <=> ADP + N-Acetylmuramic acid 6-phosphate (R12755, EC 2.7.1.170). Catalysed by anhydro-N-acetylmuramic acid kinase: MID13_02715.
- UDP-glucose => UDP-glucuronate. UDP-glucose + H2O + 2 NAD+ <=> UDP-glucuronate + 2 NADH + 2 H+ (R00286, EC 1.1.1.22). Catalysed by UDPglucose 6-dehydrogenase: MID13_00975, MID13_01100.
- N-Acetyl-D-glucosamine => N-Acetyl-D-glucosamine 6-phosphate. ATP + N-Acetyl-D-glucosamine <=> ADP + N-Acetyl-D-glucosamine 6-phosphate (R01201, EC 2.7.1.59). Catalysed by N-acetylglucosamine kinase: nagK (MID13_08060).
- UDP-glucose <=> UDP-alpha-D-galactose (R00291, EC 5.1.3.2). Catalysed by UDP-glucose 4-epimerase: galE (MID13_12215), galE (MID13_19460).
- Chitin => N-Acetyl-D-glucosamine. Chitin + H2O <=> N-Acetyl-D-glucosamine + Chitin (R01206, EC 3.2.1.14). Catalysed by chitinase: MID13_07275, MID13_19915, MID13_19920, MID13_23170.
- N-Acetyl-D-glucosamine 6-phosphate => D-Glucosamine 6-phosphate. N-Acetyl-D-glucosamine 6-phosphate + H2O <=> D-Glucosamine 6-phosphate + Acetate (R02059, EC 3.5.1.25). Catalysed by N-acetylglucosamine-6-phosphate deacetylase: nagA (MID13_11360).
- N-Acetyl-D-glucosamine => N-Acetyl-D-glucosamine 6-phosphate. Protein N(pi)-phospho-L-histidine + N-Acetyl-D-glucosamine <=> Protein histidine + N-Acetyl-D-glucosamine 6-phosphate (R05199, EC 2.7.1.193). Catalysed by sugar PTS system EIIA component: crr (MID13_11530); N-acetylglucosamine PTS system EIICBA or EIICB component: nagE (MID13_04470), nagE (MID13_11355), nagE (MID13_23435).
- D-Glucosamine => D-Glucosamine 6-phosphate. ATP + D-Glucosamine <=> ADP + D-Glucosamine 6-phosphate (R01961, EC 2.7.1.8). Catalysed by glucosamine kinase: MID13_12665.
- Chitin => Chitobiose. Chitin + H2O <=> Chitobiose + Chitin (R02334, EC 3.2.1.14). Catalysed by chitinase: MID13_07275, MID13_19915, MID13_19920, MID13_23170.
- Chitobiose => N-Acetyl-D-glucosamine. Chitobiose + H2O <=> 2 N-Acetyl-D-glucosamine (R00022, EC 3.2.1.52). Catalysed by beta-N-acetylhexosaminidase: nagZ (MID13_02720); hexosaminidase: MID13_03760, MID13_12670.
- Chitobiose => N-Acetyl-D-glucosamine + N-Acetyl-alpha-D-glucosamine 1-phosphate. Chitobiose + Orthophosphate <=> N-Acetyl-D-glucosamine + N-Acetyl-alpha-D-glucosamine 1-phosphate (R09942, EC 2.4.1.280). Catalysed by N,N'-diacetylchitobiose phosphorylase: MID13_12675.
- N-Acetylmuramic acid 6-phosphate <=> N-Acetyl-D-glucosamine 6-phosphate. (R)-Lactate + N-Acetyl-D-glucosamine 6-phosphate <=> N-Acetylmuramic acid 6-phosphate + H2O (R08555, EC 4.2.1.126). Catalysed by N-acetylmuramic acid 6-phosphate etherase: murQ (MID13_02710).
- N-Acetylmuramate => N-Acetylmuramic acid 6-phosphate. N-Acetylmuramate + Protein N(pi)-phospho-L-histidine <=> N-Acetylmuramic acid 6-phosphate + Protein histidine (R08559, EC 2.7.1.192). Catalysed by sugar PTS system EIIA component: crr.
- alpha-D-Glucose 6-phosphate <=> beta-D-Fructose 6-phosphate (R02740, EC 5.3.1.9). Catalysed by glucose-6-phosphate isomerase: pgi (MID13_01435).
- alpha-D-Glucose 6-phosphate <=> D-Fructose 6-phosphate (R13199, EC 5.3.1.9). Catalysed by glucose-6-phosphate isomerase: pgi.
- D-Glucose 1-phosphate <=> ADP-glucose. ATP + D-Glucose 1-phosphate <=> Diphosphate + ADP-glucose (R00948, EC 2.7.7.27). Catalysed by glucose-1-phosphate adenylyltransferase: glgC (MID13_10190), glgC (MID13_22100).
- D-Glucose 1-phosphate => dTDP-glucose. dTTP + D-Glucose 1-phosphate <=> Diphosphate + dTDP-glucose (R02328, EC 2.7.7.24). Catalysed by glucose-1-phosphate thymidylyltransferase: rfbA (MID13_00875).
- D-Glucose => alpha-D-Glucose 6-phosphate. Protein N(pi)-phospho-L-histidine + D-Glucose <=> Protein histidine + alpha-D-Glucose 6-phosphate (R02738, EC 2.7.1.199). Catalysed by sugar PTS system EIIA component: crr; glucose PTS system EIICB or EIICBA component: ptsG (MID13_10440).

This pathway is Amino sugar and nucleotide sugar metabolism - Vibrio gigantis.
KEGG pathway vgi00520
Class: Metabolism > Glycan biosynthesis and metabolism

Modules complete in this genome
- UDP-Gal biosynthesis, Gal => UDP-Gal (M00554)
- UDP-GlcNAc biosynthesis, prokaryotes, Fru-6P => UDP-GlcNAc (M00909)
- UDP-MurNAc biosynthesis, Fru-6P => UDP-MurNAc (M00995)
- GDP-Man biosynthesis, Fru-6P => GDP-Man (M01000)
